One subsystem of AGORA2 Klebsiella pneumoniae ERR2221121, a genome-scale metabolic model of Klebsiella pneumoniae ERR2221121, version 2.01: 9 reactions and 8 genes.
Reactions are grouped by the subsystem they have in other AGORA2 strains.

- Fe2+ + Protoporphyrin -> 2 H+ + Protoheme in the cytoplasm. Ferrochelatase, Cytosol, encoded by ERR2221121.contigs.RAST.CDS.2349. MetaNetX MNXR70157.
- Farnesyl diphosphate + H2O + Protoheme -> Heme O + Diphosphate in the cytoplasm. Heme O synthase (EC 2.5.1.-), encoded by ERR2221121.contigs.RAST.CDS.2419. MetaNetX MNXR83103.
- L-Glutamate 1-semialdehyde <-> 5-Amino-4-oxopentanoate in the cytoplasm. glutamate-1-semialdehyde aminotransferase (EC 5.4.3.8), encoded by ERR2221121.contigs.RAST.CDS.2025. MetaNetX MNXR2422.
- 2 5-Amino-4-oxopentanoate -> 2 H2O + H+ + Porphobilinogen in the cytoplasm. Porphobilinogen Synthase (EC 4.2.1.24), encoded by ERR2221121.contigs.RAST.CDS.2496. Rhea 24067; KEGG R00036; MetaNetX MNXR103095.
- H2O + 4 Porphobilinogen -> Hydroxymethylbilane + 4 Ammonium in the cytoplasm. Hydroxymethylbilane Synthase (EC 2.5.1.61, 4.3.1.8), encoded by ERR2221121.contigs.RAST.CDS.1850. Rhea 13188; KEGG R00084; MetaNetX MNXR100658.
- Hydroxymethylbilane -> H2O + Uroporphyrinogen III in the cytoplasm. Uroporphyrinogen-Iii Synthase (EC 4.2.1.75), encoded by ERR2221121.contigs.RAST.CDS.1849. KEGG R03165; MetaNetX MNXR105139.
- 4 H+ + Uroporphyrinogen III -> 4 CO2 + Coproporphyrinogen III in the cytoplasm. Uroporphyrinogen Decarboxylase (Uroporphyrinogen Iii) (EC 4.1.1.37), encoded by ERR2221121.contigs.RAST.CDS.476. KEGG R03197; MetaNetX MNXR105140.
- Coproporphyrinogen III + 2 H+ + O2 -> 2 CO2 + 2 H2O + Protoporphyrinogen IX in the cytoplasm. Coproporphyrinogen Oxidase (O2 Required) (EC 1.3.3.3), encoded by ERR2221121.contigs.RAST.CDS.5400. Rhea 18260; KEGG R03220; MetaNetX MNXR96880.
- UroporphyrinogenI + 4 H+ -> 4 CO2 + Coproporphyrinogen I in the cytoplasm. uroporphyrinogen decarboxylase (uroporphyrinogen I) (EC 4.1.1.37), encoded by ERR2221121.contigs.RAST.CDS.476. MetaNetX MNXR5289.

Subsystem: Heme synthesis